EMBL GEMs Chitinimonas koreensis DSM 17726, a genome-scale metabolic model of Chitinimonas koreensis DSM 17726: subsystems with one or two reactions
The model file names no subsystems; reactions are grouped by the subsystem or pathway that their identifiers have in BiGG, VMH, KEGG or MetaCyc, so a group may be only a fragment of its pathway.

- CoA + 3-Oxoadipyl-CoA => Acetyl-CoA + Succinyl-CoA in the cytosol. 3-oxoadipyl-CoA thiolase (EC 2.3.1.174), encoded by WP_028444522.1.
Subsystem: Benzoate degradation

- Acetyl phosphate + H2O => Acetate + H+ + Phosphate in the cytosol. Acylphosphatase (2) (EC 3.6.1.7), encoded by WP_028448032.1.
Subsystem: Pyruvate Met

- Adenosine + GTP => AMP + GDP + H+ in the cytosol. Adenosine kinase, encoded by WP_034606635.1.
- Adenosine + DGTP => AMP + DGDP + H+ in the cytosol. Adenosine kinase, encoded by WP_034606635.1.
Subsystem: Purine synthesis

- 5-amino-1-(5-phospho-D-ribosyl)imidazole + H2O => 4-Amino-5-hydroxymethyl-2-methylpyrimidine + Glycolaldehyde + 0.5 O2 + Phosphate in the cytosol. 4 amino 5 hydroxymethyl 2 methylpyrimidine synthetase, no gene assigned.
Subsystem: Coenzymes and prosthetic groups

- 5-amino-1-(5-phospho-D-ribosyl)imidazole + ATP + CO2 + H2O => 5-amino-1-(5-phospho-D-ribosyl)imidazole-4-carboxylate + ADP + 2 H+ + Phosphate in the cytosol. Phosphoribosylaminoimidazole carboxylase  ATP dependent, encoded by WP_028447512.1 and WP_084300530.1.
Subsystem: Purine metabolism (De novo)

- NAD+ + Dihydrolipoamide => H+ + NADH + Lipoamide in the cytosol. Pyruvate dehydrogenase (dihydrolipoamide dehydrogenase) reversible (EC 1.8.1.4), encoded by WP_028446824.1.
- 2-Oxoglutarate + H+ + Lipoamide <=> CO2 + S Succinyldihydrolipoamide in the cytosol. Oxoglutarate dehydrogenase (lipoamide) (EC 1.2.4.2), encoded by WP_028446822.1.
Subsystem: TCA cycle

- L-Alanine + H2O + NAD+ => H+ + NADH + Ammonium + Pyruvate in the cytosol. L-alanine dehydrogenase (EC 1.4.1.1), encoded by WP_028445343.1.
- N2-Acetyl-L-ornithine + L-Glutamate <=> N-Acetyl-L-glutamate + Ornithine in the cytosol. Ornithine transacetylase (EC 2.3.1.35), encoded by WP_028445480.1.
Subsystem: Amino Acid Metabolism

- 2-Oxoglutarate + D-Alanine <=> D-Glutamate + Pyruvate in the cytosol. D-alanine transaminase (EC 2.6.1.21), encoded by WP_034606463.1.
Subsystem: Stickland Reaction

- D-Glyceraldehyde + H+ + NADPH => Glycerol + NADP+ in the cytosol. Alcohol dehydrogenase  glycerol  NADP (EC 1.1.1.72), encoded by WP_028444823.1.
Subsystem: Glycerolipid metabolism

- Beta-Alanine + Pyruvate <=> L-Alanine + Malonate semialdehyde in the cytosol. B alanine pyruvate aminotransferase (EC 2.6.1.18), no gene assigned.
Subsystem: beta-Alanine metabolism

- H2O + Cellobiose => 2 D-Glucose in the cytosol. Beta-glucosidase (EC 3.2.1.74), encoded by WP_028445303.1.
- H2O + Maltose => 2 D-Glucose in the cytosol. Alpha glucosidase (EC 3.2.1.20), encoded by WP_028446508.1 or WP_028446731.1.
Subsystem: Starch and sucrose metabolism

- Choline + NAD+ => Betaine aldehyde + H+ + NADH in the cytosol. Choline dehydrogenase (EC 1.1.1.1), encoded by WP_034607375.1.
Subsystem: Other Amino Acid Metabolism

- ATP [cytosol] + H2O [cytosol] + Choline sulfate [periplasm] => ADP [cytosol] + H+ [cytosol] + Phosphate [cytosol] + Choline sulfate [cytosol]. Choline sulfate ABC transporter, no gene assigned.
Subsystem: Transport, ABC system

- H2O + Choline sulfate => Choline + H+ + Sulfate in the cytosol. CHOLINE-SULFATASE-RXN (EC 3.1.6.6), no gene assigned.
Subsystem: Alternate Carbon and Nitrogen source, Amines and Polyamines Metabolism

- ATP + Ammonium + UTP => ADP + CTP + 2 H+ + Phosphate in the cytosol. CTP synthase  NH3 (EC 6.3.4.2), encoded by WP_051319215.1.
- H+ + H2O + 5-Methylcytosine <=> Ammonium + Thymine in the cytosol. 5-Methylcytosine aminohydrolase (EC 3.5.4.1), encoded by WP_028446715.1.
Subsystem: Nucleotide Metabolism

- 2 H2O + Cyanophycin (multi-Larginyl-poli [L--aspartic acid]) polimer (n+2) => L-Arginine + L-Aspartate + Cyanophycin (multi-Larginyl-poli [L--aspartic acid]) polimer (n) in the cytosol. Cyanophycinase, no gene assigned.
- L-Arginine + L-Aspartate + 2 ATP + Cyanophycin (multi-Larginyl-poli [L--aspartic acid]) polimer (n) => 2 ADP + 2 H+ + 2 Phosphate + Cyanophycin (multi-Larginyl-poli [L--aspartic acid]) polimer (n+2) in the cytosol. Cyanophycin sinthetase, encoded by WP_028446031.1.
Subsystem: cyanophycin metabolism

- 4 H+ [cytosol] + 0.5 O2 [cytosol] + Menaquinol 7 [cytosol] => H2O [cytosol] + 4 H+ [extracellular space] + Menaquinone 7 [cytosol]. Menauinol oxidase  72 protons, no gene assigned.
- H+ + NADH + Menaquinone 7 => NAD+ + Menaquinol 7 in the cytosol. NADH dehydrogenase  Menaquinone 7  no proton, encoded by WP_028446114.1.
Subsystem: Membrane bioenergetics

- ATP + Deoxyadenosine => ADP + DAMP + H+ in the cytosol. Deoxyadenosine kinase (EC 2.7.1.76), encoded by WP_028444841.1.
- ATP + Deoxyguanosine => ADP + DGMP + H+ in the cytosol. Deoxyguanosine kinase (EC 2.7.1.113, 2.7.1.145, 2.7.1.74), encoded by WP_028444841.1.
Subsystem: Purine metabolism

- CTP + H+ + H2O => Ammonium + UTP in the cytosol. DCTP deaminase (EC 3.5.4.13), encoded by WP_028448026.1.
- Cytidine + ITP => CMP + H+ + IDP in the cytosol. ITP:cytidine 5'-phosphotransferase (EC 2.7.1.48), no gene assigned.
Subsystem: Pyrimidine metabolism

- 2-Dehydro-3-deoxy-D-gluconate [extracellular space] + H+ [extracellular space] <=> 2-Dehydro-3-deoxy-D-gluconate [cytosol] + H+ [cytosol]. 2-dehydro-3-deoxy-D-gluconate transport via proton symport, reversible, no gene assigned.
Subsystem: Secondary transporters

- GTP + 3 H2O => Formate + 2 H+ + Diphosphate + 2 5 Diamino 6 hydroxy 4 5 phosphoribosylamino pyrimidine in the cytosol. GTP cyclohydrolase II, encoded by WP_028444579.1.
- H+ + H2O + 2 5 Diamino 6 hydroxy 4 5 phosphoribosylamino pyrimidine => 5-Amino-6-(5'-phosphoribosylamino)uracil + Ammonium in the cytosol. Diaminohydroxyphosphoribosylaminopyrimidine deaminase, encoded by WP_028444584.1.
Subsystem: Riboflavin metabolism

- D-Fructose 1-phosphate <=> Dihydroxyacetone phosphate + D-Glyceraldehyde in the cytosol. D Fructose 1 phosphate D glyceraldehyde 3 phosphate lyase (EC 4.1.2.13), encoded by WP_028447414.1.
- GTP + H+ + D-Mannose 1-phosphate => GDP-D-mannose + Diphosphate in the cytosol. Mannose 1 phosphate guanylyltransferase (EC 2.7.7.13), encoded by WP_034606598.1.
Subsystem: Fructose and mannose metabolism

- Formate + NAD+ => CO2 + NADH in the cytosol. Formate dehydrogenase (EC 1.2.1.2), encoded by WP_051318894.1 and WP_084300072.1.
Subsystem: Methane metabolism

- 2 Fe3+ [extracellular space] + Ubiquinol [cytosol] => 2 Fe2+ [extracellular space] + 2 H+ [extracellular space] + Ubiquinone [cytosol]. Quinon:iron(III) oxidoreductase, no gene assigned.
- 3 H+ [cytosol] + NADH [cytosol] + Ubiquinone [cytosol] => NAD+ [cytosol] + 2 H+ [extracellular space] + Ubiquinol [cytosol]. NADH dehydrogenase, encoded by WP_028445447.1.
Subsystem: Energy Metabolism

- H+ + NADP+ + 2 Reduced ferredoxin <=> NADPH + 2 Oxidized ferredoxin in the cytosol. Ferredoxin---NADP+ reductase (EC 1.18.1.2), no gene assigned.
Subsystem: Photosynthesis

- H2O + Formamide => Formate + Ammonium in the cytosol. FORAMD (EC 3.5.1.49), no gene assigned.
- 2 H2O + Dextrin => 2 D-Glucose in the cytosol. Maltodextrin glucosidase  dextrin, encoded by WP_028446731.1.
Subsystem: Carbohydrates and related molecules

- 3 H2O + Beta-1,3/1,4-glucan (Barley, n=4, Glc beta1->3,4 Glc) => 4 D-Glucose in the cytosol. Glucan hydrolysis by beta-1,4- and beta-1,3 glucosidase, encoded by WP_028445303.1.
- 5 H2O + Beta-1,3/1,4-glucan (Barley, n=6, Glc beta1->3,4 Glc) => 6 D-Glucose in the cytosol. Glucan hydrolysis by beta-1,4- and beta-1,3 glucosidase, encoded by WP_028445303.1.
Subsystem: Glucan Metabolism

- Glycolate + O2 => Glyoxylate + Hydrogen peroxide in the cytosol. Glycolate oxidase (EC 1.1.3.15), encoded by WP_028447656.1 or (WP_028445119.1 and WP_028445121.1 and WP_034606138.1).
- Glyoxylate + L-Serine <=> Glycine + Hydroxypyruvate in the cytosol. Serine-glyoxilate aminotransferase (EC 2.6.1.45), encoded by WP_028448051.1.
Subsystem: Glyoxylate and dicarboxylate metabolism

- 2 Reduced glutathione + Hydrogen peroxide => Oxidized glutathione + 2 H2O in the cytosol. Glutathione peridoxase (EC 1.11.1.9), encoded by WP_028445427.1.
Subsystem: Glutathione metabolism

- 3-hydroxycinnamic acid [extracellular space] + H+ [extracellular space] <=> 3-hydroxycinnamic acid [cytosol] + H+ [cytosol]. 3-hydroxycinnamic acid transport via proton symport, reversible, encoded by WP_051319140.1.
- 3-(3-hydroxy-phenyl)propionate [extracellular space] + H+ [extracellular space] <=> 3-(3-hydroxy-phenyl)propionate [cytosol] + H+ [cytosol]. 3-(3-hydroxyphenyl)propionate transport via proton symport, reversible, encoded by WP_051319140.1.
Subsystem: Putative Transporters

- CO2 + H2O <=> H+ + Bicarbonate in the cytosol. HCO3 equilibration reaction (EC 4.2.1.1), encoded by WP_028444477.1 or WP_028447648.1 (can also be spontaneous).
Subsystem: Butanoate metabolism

- Hydroxymethylglutaryl CoA => Acetoacetate + Acetyl-CoA in the cytosol. Hydroxymethylglutaryl-CoA lyase (EC 4.1.3.4), encoded by WP_028444529.1.
Subsystem: Terpenoid backbone biosynthesis

- H2O + Laminaribiose => 2 D-Glucose in the cytosol. Laminaribiase, encoded by WP_028445303.1.
Subsystem: Laminarine Metabolism

- 2-C-methyl-D-erythritol 2,4-cyclodiphosphate + H+ + Ferredoxin (reduced form 4:2) => 1-hydroxy-2-methyl-2-(E)-butenyl 4-diphosphate + H2O + Ferredoxin (oxidized form 4:2) in the cytosol. 2C-methyl-D-erythritol 2,4 cyclodiphosphate dehydratase, encoded by WP_034606332.1.
- D-4'-Phosphopantothenate + CTP + L-Cysteine => N-((R)-4-Phosphopantothenoyl)-L-cysteine + CDP + H+ + Phosphate in the cytosol. Phosphopantothenate-cysteine ligase (EC 6.3.2.5), encoded by WP_028446862.1.
Subsystem: Vitamins and Cofactor Biosynthesis

- CoA + NAD+ + Propanal <=> H+ + NADH + Propanoyl-CoA in the cytosol. Methylmalonate-semialdehyde dehydrogenase (propanol) (EC 1.2.1.87), encoded by WP_028445517.1.
Subsystem: 1 2 Propanediol Catabolism

- CoA + Malonate semialdehyde + NAD+ => Acetyl-CoA + CO2 + NADH in the cytosol. Methylmalonate-semialdehyde dehydrogenase (malonic semialdehyde) (EC 1.2.1.27), encoded by WP_028445517.1.
Subsystem: Inositol Metabolism

- CoA + NAD+ + (S)-Methylmalonate semialdehyde => CO2 + NADH + Propanoyl-CoA in the cytosol. (S)-Methylmalonate semialdehyde:NAD+ oxidoreductase (CoA-propanoylating) (EC 1.2.1.27), encoded by WP_028445517.1 or WP_028446311.1.
Subsystem: Propanoate metabolism

- H+ + Ammonia <=> Ammonium in the cytosol. Ammomnium proton dissociation, spontaneous (no gene).
Subsystem: Other

- ATP + H2O => ADP + H+ + Phosphate in the cytosol. Nucleoside-triphosphatase (ATP) (EC 3.6.4.9), encoded by WP_028445435.1 or WP_028445636.1 or WP_028446334.1 or WP_034607074.1.
- ATP + H2O => ADP + H+ + Phosphate in the cytosol. ATP maintenance requirement (EC 3.6.1.15, 3.6.1.3, 3.6.1.5), spontaneous (no gene).
Subsystem: Biomass and maintenance functions

- Nitrate + Reduced thioredoxin => H2O + Nitrite + Oxidized thioredoxin in the cytosol. NTRARz, encoded by WP_028448025.1.
Subsystem: Nitrite metabolism

- Phenylacetic acid [extracellular space] <=> Phenylacetic acid [periplasm]. Phenylacetic acid transport via outer membrane porin, encoded by WP_028445495.1.
Subsystem: Aromatic Acid Breakdown

- H+ + Pyruvate + Lipoamide => CO2 + S-Acetyldihydrolipoamide in the cytosol. Pyruvate dehydrogenase (lipoamide) (EC 1.2.4.1), encoded by WP_028446721.1.
- CoA + S-Acetyldihydrolipoamide <=> Acetyl-CoA + Dihydrolipoamide in the cytosol. Pyruvate dehydrogenase (dihydrolipoamide) reversible (EC 2.3.1.12), encoded by WP_028446720.1.
Subsystem: Gluconeogenesis

- H2O + Phosphatidyl 1D myo inositol => 1,2-Diacyl-sn-glycerol (dihexadecanoyl, n-C16:0) + H+ + 1D-myo-Inositol 1-phosphate in the cytosol. PLCD, encoded by WP_028446196.1.
Subsystem: Fatty Acid Metabolism

- ATP + Diphosphate => ADP + Inorganic triphosphate in the cytosol. Polyphosphate kinase, encoded by WP_028447993.1 or WP_034606681.1.
- ATP + Phosphate => ADP + Diphosphate in the cytosol. Polyphosphate kinase, encoded by WP_028447993.1.
Subsystem: Respiration

- H2O + Raffinose => D-Fructose + Melibiose in the periplasm. Raffinose hydrolase (EC 3.2.1.26), no gene assigned.
Subsystem: Alternate Carbon source

- H+ + NADPH + Succinyl-CoA <=> CoA + NADP+ + Succinic semialdehyde in the cytosol. Succinyl-coA reductase (NADPH) (EC 1.2.1.76), encoded by WP_028447578.1.
Subsystem: Oxidoreduction of electron transfer metabolites

- ATP [cytosol] + H2O [cytosol] + Succinate [extracellular space] => ADP [cytosol] + H+ [cytosol] + Phosphate [cytosol] + Succinate [cytosol]. Succinate transport via ABC system, encoded by WP_028447068.1.
Subsystem: SUCC transport

- ATP [cytosol] + H2O [cytosol] + Sucrose [extracellular space] => ADP [cytosol] + H+ [cytosol] + Phosphate [cytosol] + Sucrose [cytosol]. Sucrose transport in via ABC transport, no gene assigned.
Subsystem: SUC transport

- Hydrogen peroxide + Reduced thioredoxin => 2 H2O + Oxidized thioredoxin in the cytosol. Hydrogen peroxide reductase (thioredoxin) (EC 1.11.1.16), encoded by (WP_028446103.1 and WP_028446345.1) or (WP_028446103.1 and WP_028446474.1) or (WP_028447082.1 and WP_028447903.1).
Subsystem: Cofactor and Prosthetic Group Metabolism

- 2-Oxoglutarate + L-Tryptophan <=> L-Glutamate + Indolepyruvate in the cytosol. Tryptophan transaminase (EC 2.6.1.27), encoded by WP_028446347.1 or WP_028446374.1 or WP_028446874.1 or WP_051318742.1 or WP_084299986.1.
Subsystem: Tryptophan metabolism

- H2O + UDP-N-acetyl-D-glucosamine => N-Acetyl-D-mannosamine + H+ + UDP in the cytosol. UDP-N-acetyl-D-glucosamine 2-epimerase (Hydrolysis) (EC 5.1.3.7), encoded by WP_028445654.1.
Subsystem: Aminosugar metabolism

- 2 H+ + H2O + Urea => CO2 + 2 Ammonium in the cytosol. Urease (EC 3.5.1.5), encoded by (WP_028447722.1 and WP_028447723.1 and WP_028447724.1) or (WP_028447719.1 and WP_028447721.1 and WP_028447722.1 and WP_028447723.1 and WP_028447724.1 and WP_028447725.1 and WP_034607947.1).
Subsystem: UREA CYCLE

- 2 H2O + Xylotriose <=> 3 D-Xylose in the cytosol. Exo-xylosidase, encoded by WP_028445303.1.
- H2O + Xylobiose <=> 2 D-Xylose in the cytosol. Exo-xylosidase, encoded by WP_028445303.1.
Subsystem: Xylan Metabolism